Gut microbiome atlas model msp_1873: Nitrogen metabolism
Organism: unclassified Clostridiales 2 (metagenomic species pangenome msp_1873)
3 reactions.
The model file names no subsystems; reactions are grouped by the subsystem or pathway that their identifiers have in BiGG, VMH, KEGG or MetaCyc, so a group may be only a fragment of its pathway.

1. Ferrocytochrome-c:oxygen oxidoreductase, EC 1.7.2.1
   2 H+ + Nitrite + Cytochrome c2+ -> H2O + Cytochrome c3+ + NO  (cytosol)

2. ATP:carbamate phosphotransferase, EC 2.7.2.2
   ADP + Carbamoylphosphate -> ATP + H+ + Carbamate  (cytosol)

3. Ammonia:ferredoxin oxidoreductase, EC 1.7.7.1
   8 H+ + Nitrite + 6 Reducedferredoxin -> 2 H2O + NH3 + 6 Oxidizedferredoxin  (cytosol)